Organism: Thalassospira alkalitolerans. Proteins placed by automatic annotation (unreviewed entries).

Other members. Genes: efp (TALK_10125, A0A1Y2LD46)

Pathway: polypeptide chain elongation (protein biosynthesis) in Thalassospira alkalitolerans.
